L-valine biosynthesis in Thermophagus xiamenensis

Class: Amino-acid biosynthesis. Proteins placed by automatic annotation (unreviewed entries).

Sub-pathway: L-valine from pyruvate
Step 1 of 4: acetolactate synthase (EC 2.2.1.6). Genes: SAMN05444380_109116 (A0A1I1ZIH7), SAMN05444380_109115 (A0A1I1ZIL5)
  2 pyruvate + H(+) = (2S)-2-acetolactate + CO2 [RHEA:25249]
Step 3 of 4: dihydroxy-acid dehydratase (EC 4.2.1.9). Genes: ilvD (SAMN05444380_109117, A0A1I1ZJK9)
  (2R,3R)-2,3-dihydroxy-3-methylpentanoate = (S)-3-methyl-2-oxopentanoate + H2O [RHEA:27694]
  (2R)-2,3-dihydroxy-3-methylbutanoate = 3-methyl-2-oxobutanoate + H2O [RHEA:24809]
Step 4 of 4: branched-chain-amino-acid transaminase (EC 2.6.1.42). Genes: SAMN05444380_12341 (A0A1I2ENY7)
  L-isoleucine + 2-oxoglutarate = (S)-3-methyl-2-oxopentanoate + L-glutamate [RHEA:24801]
  L-valine + 2-oxoglutarate = 3-methyl-2-oxobutanoate + L-glutamate [RHEA:24813]
  L-leucine + 2-oxoglutarate = 4-methyl-2-oxopentanoate + L-glutamate [RHEA:18321]

Not placed at a step:
Other members. Genes: SAMN05444380_109114 (A0A1I1ZI71)
